UMP biosynthesis via de novo pathway in Macellibacteroides fermentans

Class: Pyrimidine metabolism. Proteins placed by automatic annotation (unreviewed entries).

Sub-pathway: (S)-dihydroorotate from bicarbonate
Step 1 of 3: carbamoyl-phosphate synthase (glutamine-hydrolyzing) (EC 6.3.5.5); glutaminase (EC 3.5.1.2). Genes: carA (SAMN05660349_01110, A0A1T5B732), carA (F5613_001401, A0A8E2A1Y2)
  hydrogencarbonate + L-glutamine + 2 ATP + H2O = carbamoyl phosphate + L-glutamate + 2 ADP + phosphate + 2 H(+) [RHEA:18633]
  L-glutamine + H2O = L-glutamate + NH4(+) [RHEA:15889]
Step 2 of 3: aspartate carbamoyltransferase (EC 2.1.3.2). Genes: pyrB (SAMN05660349_00315, A0A1T4ZZS9), pyrB (F5613_001772, A0A8E1ZWC0)
  carbamoyl phosphate + L-aspartate = N-carbamoyl-L-aspartate + phosphate + H(+) [RHEA:20013]

Sub-pathway: UMP from orotate
Step 1 of 2: orotate phosphoribosyltransferase (EC 2.4.2.10). Genes: pyrE (SAMN05660349_03064, A0A1T5ENQ6), pyrE (F5613_002021, A0A8E2A094)
  orotidine 5'-phosphate + diphosphate = orotate + 5-phospho-alpha-D-ribose 1-diphosphate [RHEA:10380]
Step 2 of 2: orotidine-5'-phosphate decarboxylase (EC 4.1.1.23). Genes: SAMN05660349_01980 (A0A1T5CMP5), F5613_000660 (A0A8E1ZVM2)
  orotidine 5'-phosphate + H(+) = UMP + CO2 [RHEA:11596]

Not placed at a step:
Member. Genes: pyrD (SAMN05660349_01714, A0A1T5C5Y3), pyrD (F5613_000123, A0A8E1ZZG7)
  (S)-dihydroorotate + A = orotate + AH2 [RHEA:18073]
Other members. Genes: SAMN05660349_01361 (A0A1T5BL04), pyrK (SAMN05660349_01713, A0A1T5C5X4), pyrK (F5613_000124, A0A8E1ZTD2), F5613_000773 (A0A8E2D4E2)
